Pathway: Peptidoglycan biosynthesis - Maritalea myrionectae
KEGG pathway mmyr00550
Organism: Maritalea myrionectae (Prokaryotes > Bacteria > Alphaproteobacteria > Maritalea)
The steps and any description are KEGG's general ones. This genome's genes are matched to them by orthology.
Class: Metabolism > Glycan biosynthesis and metabolism

Peptidoglycan is a macromolecule made of long aminosugar strands cross-linked by short peptides. It forms the cell wall in bacteria surrounding the cytoplasmic membrane. The glycan strands are typically comprised of repeating N-acetylglucosamine (GlcNAc) and N-acetylmuramic acid (MurNAc) disaccharides. Each MurNAc is linked to a peptide of three to five amino acid residues. Disaccharide subunits are first assembled on the cytoplasmic side of the bacterial membrane on a polyisoprenoid anchor (lipid I and II). Polymerization of disaccharide subunits by transglycosylases and cross-linking of glycan strands by transpeptidases occur on the other side of the membrane. Bacterial cell wall biosynthesis inhibitors form a major class of antibiotics.

## Reactions
* UDP-N-acetyl-alpha-D-glucosamine => UDP-N-acetyl-3-(1-carboxyvinyl)-D-glucosamine. Phosphoenolpyruvate + UDP-N-acetyl-alpha-D-glucosamine <=> UDP-N-acetyl-3-(1-carboxyvinyl)-D-glucosamine + Orthophosphate (R00660, EC 2.5.1.7). Catalysed by UDP-N-acetylglucosamine 1-carboxyvinyltransferase: MXMO3_02896.
* UDP-N-acetyl-3-(1-carboxyvinyl)-D-glucosamine => UDP-N-acetylmuramate. UDP-N-acetylmuramate + NAD+ <=> UDP-N-acetyl-3-(1-carboxyvinyl)-D-glucosamine + NADH + H+ (R03191, EC 1.3.1.98). Catalysed by UDP-N-acetylmuramate dehydrogenase: MXMO3_01425.
* UDP-N-acetylmuramate => UDP-N-acetylmuramoyl-L-alanine. ATP + UDP-N-acetylmuramate + L-Alanine <=> ADP + Orthophosphate + UDP-N-acetylmuramoyl-L-alanine (R03193, EC 6.3.2.8). Catalysed by UDP-N-acetylmuramate--alanine ligase: MXMO3_01424.
* UDP-N-acetylmuramoyl-L-alanyl-gamma-D-glutamyl-L-lysine + D-Alanyl-D-alanine => UDPMurNAc(oyl-L-Ala-D-gamma-Glu-L-Lys-D-Ala-D-Ala). ATP + UDP-N-acetylmuramoyl-L-alanyl-gamma-D-glutamyl-L-lysine + D-Alanyl-D-alanine <=> ADP + Orthophosphate + UDPMurNAc(oyl-L-Ala-D-gamma-Glu-L-Lys-D-Ala-D-Ala) (R04573, EC 6.3.2.10). Catalysed by UDP-N-acetylmuramoyl-tripeptide--D-alanyl-D-alanine ligase: MXMO3_02904, MXMO3_01420.
* UDPMurNAc(oyl-L-Ala-D-gamma-Glu-L-Lys-D-Ala-D-Ala) + di-trans,poly-cis-Undecaprenyl phosphate => MurAc(oyl-L-Ala-D-gamma-Glu-L-Lys-D-Ala-D-Ala)-diphospho-undecaprenol. UDPMurNAc(oyl-L-Ala-D-gamma-Glu-L-Lys-D-Ala-D-Ala) + di-trans,poly-cis-Undecaprenyl phosphate <=> UMP + MurAc(oyl-L-Ala-D-gamma-Glu-L-Lys-D-Ala-D-Ala)-diphospho-undecaprenol (R05629, EC 2.7.8.13). Catalysed by phospho-N-acetylmuramoyl-pentapeptide-transferase: MXMO3_01421.
* MurAc(oyl-L-Ala-D-gamma-Glu-L-Lys-D-Ala-D-Ala)-diphospho-undecaprenol => Undecaprenyl-diphospho-N-acetylmuramoyl-(N-acetylglucosamine)-L-alanyl-gamma-D-glutamyl-L-lysyl-D-alanyl-D-alanine. MurAc(oyl-L-Ala-D-gamma-Glu-L-Lys-D-Ala-D-Ala)-diphospho-undecaprenol + UDP-N-acetyl-alpha-D-glucosamine <=> Undecaprenyl-diphospho-N-acetylmuramoyl-(N-acetylglucosamine)-L-alanyl-gamma-D-glutamyl-L-lysyl-D-alanyl-D-alanine + UDP (R05662, EC 2.4.1.227). Catalysed by UDP-N-acetylglucosamine--N-acetylmuramyl-(pentapeptide) pyrophosphoryl-undecaprenol N-acetylglucosamine transferase: MXMO3_01423.
* UDP-N-acetylmuramoyl-L-alanyl-D-glutamate => UDP-N-acetylmuramoyl-L-alanyl-gamma-D-glutamyl-meso-2,6-diaminopimelate. ATP + UDP-N-acetylmuramoyl-L-alanyl-D-glutamate + meso-2,6-Diaminoheptanedioate <=> ADP + Orthophosphate + UDP-N-acetylmuramoyl-L-alanyl-gamma-D-glutamyl-meso-2,6-diaminopimelate (R02788, EC 6.3.2.13). Catalysed by UDP-N-acetylmuramoyl-L-alanyl-D-glutamate--2,6-diaminopimelate ligase: MXMO3_01419.
* UDP-N-acetylmuramoyl-L-alanyl-gamma-D-glutamyl-meso-2,6-diaminopimelate + D-Alanyl-D-alanine => UDP-N-acetylmuramoyl-L-alanyl-D-glutamyl-6-carboxy-L-lysyl-D-alanyl-D-alanine. ATP + UDP-N-acetylmuramoyl-L-alanyl-gamma-D-glutamyl-meso-2,6-diaminopimelate + D-Alanyl-D-alanine <=> ADP + Orthophosphate + UDP-N-acetylmuramoyl-L-alanyl-D-glutamyl-6-carboxy-L-lysyl-D-alanyl-D-alanine (R04617, EC 6.3.2.10). Catalysed by UDP-N-acetylmuramoyl-tripeptide--D-alanyl-D-alanine ligase: MXMO3_02904, MXMO3_01420.
* UDP-N-acetylmuramoyl-L-alanyl-D-glutamyl-6-carboxy-L-lysyl-D-alanyl-D-alanine + di-trans,poly-cis-Undecaprenyl phosphate => Undecaprenyl-diphospho-N-acetylmuramoyl-L-alanyl-D-glutamyl-meso-2,6-diaminopimeloyl-D-alanyl-D-alanine. UDP-N-acetylmuramoyl-L-alanyl-D-glutamyl-6-carboxy-L-lysyl-D-alanyl-D-alanine + di-trans,poly-cis-Undecaprenyl phosphate <=> UMP + Undecaprenyl-diphospho-N-acetylmuramoyl-L-alanyl-D-glutamyl-meso-2,6-diaminopimeloyl-D-alanyl-D-alanine (R05630, EC 2.7.8.13). Catalysed by phospho-N-acetylmuramoyl-pentapeptide-transferase: MXMO3_01421.
* Undecaprenyl-diphospho-N-acetylmuramoyl-L-alanyl-D-glutamyl-meso-2,6-diaminopimeloyl-D-alanyl-D-alanine => Undecaprenyl-diphospho-N-acetylmuramoyl-(N-acetylglucosamine)-L-alanyl-D-glutamyl-meso-2,6-diaminopimeloyl-D-alanyl-D-alanine. Undecaprenyl-diphospho-N-acetylmuramoyl-L-alanyl-D-glutamyl-meso-2,6-diaminopimeloyl-D-alanyl-D-alanine + UDP-N-acetyl-alpha-D-glucosamine <=> Undecaprenyl-diphospho-N-acetylmuramoyl-(N-acetylglucosamine)-L-alanyl-D-glutamyl-meso-2,6-diaminopimeloyl-D-alanyl-D-alanine + UDP (R05032, EC 2.4.1.227). Catalysed by UDP-N-acetylglucosamine--N-acetylmuramyl-(pentapeptide) pyrophosphoryl-undecaprenol N-acetylglucosamine transferase: MXMO3_01423.
* UDP-N-acetylmuramoyl-L-alanine => UDP-N-acetyl-alpha-D-muramoyl-L-alanyl-L-glutamate. ATP + UDP-N-acetylmuramoyl-L-alanine + L-Glutamate <=> ADP + Orthophosphate + UDP-N-acetyl-alpha-D-muramoyl-L-alanyl-L-glutamate (R12272, EC 6.3.2.53). Catalysed by UDP-N-acetylmuramoyl-L-alanine---L-glutamate ligase: MXMO3_01240.
* UDP-N-acetyl-alpha-D-muramoyl-L-alanyl-L-glutamate => UDP-N-acetylmuramoyl-L-alanyl-D-glutamate. ATP + UDP-N-acetyl-alpha-D-muramoyl-L-alanyl-L-glutamate + H2O <=> AMP + Diphosphate + UDP-N-acetylmuramoyl-L-alanyl-D-glutamate (R12271, EC 5.1.1.23). Catalysed by UDP-N-acetyl-alpha-D-muramoyl-L-alanyl-L-glutamate epimerase: MXMO3_01241.
* UDP-N-acetyl-3-(1-carboxyvinyl)-D-glucosamine => UDP-N-acetylmuramate. UDP-N-acetylmuramate + NADP+ <=> UDP-N-acetyl-3-(1-carboxyvinyl)-D-glucosamine + NADPH + H+ (R03192, EC 1.3.1.98). Catalysed by UDP-N-acetylmuramate dehydrogenase: MXMO3_01425.
* D-Alanine <=> D-Alanyl-D-alanine. ATP + 2 D-Alanine <=> ADP + Orthophosphate + D-Alanyl-D-alanine (R01150, EC 6.3.2.4). Catalysed by D-alanine-D-alanine ligase: MXMO3_01426.
* trans,trans-Farnesyl diphosphate => di-trans,poly-cis-Undecaprenyl diphosphate. trans,trans-Farnesyl diphosphate + 8 Isopentenyl diphosphate <=> di-trans,poly-cis-Undecaprenyl diphosphate + 8 Diphosphate (R06447, EC 2.5.1.31). Catalysed by undecaprenyl diphosphate synthase: MXMO3_02062.
* di-trans,poly-cis-Undecaprenyl diphosphate => di-trans,poly-cis-Undecaprenyl phosphate. di-trans,poly-cis-Undecaprenyl diphosphate + H2O <=> di-trans,poly-cis-Undecaprenyl phosphate + Orthophosphate (R05627, EC 3.6.1.27). Catalysed by undecaprenyl-diphosphatase: MXMO3_03355.

## Other genes on the map
* MXMO3_01993: penicillin-binding protein 1A [K05366; EC 2.4.99.28, 3.4.16.4]
* MXMO3_02636: penicillin-binding protein 1A [K05366; EC 2.4.99.28, 3.4.16.4]
* MXMO3_00175: monofunctional biosynthetic peptidoglycan transglycosylase [K05366; EC 2.4.99.28, 3.4.16.4]
* MXMO3_01418: peptidoglycan synthase FtsI [K03587; EC 3.4.16.4]
* MXMO3_02126: serine-type D-Ala-D-Ala carboxypeptidase [K07258; EC 3.4.16.4]
